IKZF5: predicted functional interactions
Reactome functional interaction network. Organism: Homo sapiens.

- IKZF5 has a predicted functional interaction (classifier score) with CIC (0.93), ELF2 (0.93), IKZF2 (0.93), IKZF3 (0.93), IKZF4 (0.93), SLTM (0.91), TADA2A (0.91), THAP11 (0.91), ZNF254 (0.91), ZNF408 (0.88), ZNF518B (0.91), ZNF93 (0.88), ZSCAN4 (0.88), ZZZ3 (0.91).